AGORA2 Clostridium colicanis 209318: Ubiquinone and other terpenoid-quinone biosynthesis
Organism: Clostridium colicanis 209318
13 reactions.

1. Chorismate pyruvate lyase, EC 4.1.3.40
   chorismate → 4-hydroxybenzoate + Pyruvate  (cytosol)
   MetaNetX MNXR1161

2. Hydroxybenzoate octaprenyltransferase, EC 2.5.1.39
   4-hydroxybenzoate + all-trans-Octaprenyl diphosphate → 3-Octaprenyl-4-hydroxybenzoate + Diphosphate  (cytosol)
   MetaNetX MNXR55621

3. Octaprenyl-hydroxybenzoate decarboxylase, EC 4.1.1.-
   3-Octaprenyl-4-hydroxybenzoate + H+ → 2-Octaprenylphenol + CO2  (cytosol)
   MetaNetX MNXR3978

4. 2-Octaprenylphenol hydroxylase (anaerobic)
   2-Octaprenylphenol + 2 ATP + 3 H2O + NAD+ → 2-Octaprenyl-6-hydroxyphenol + 2 ADP + 3 H+ + NADH + 2 phosphate  (cytosol)
   MetaNetX MNXR3981

5. 2-octaprenyl-6-hydroxyphenol methylase, EC 2.1.1.222, 2.1.1.64
   2-Octaprenyl-6-hydroxyphenol + S-Adenosyl-L-methionine → 2-Octaprenyl-6-methoxyphenol + S-Adenosyl-L-homocysteine + H+  (cytosol)
   MetaNetX MNXR3953

6. 2-octaprenyl-6-methoxyphenol hydroxylase (anaerobic), EC 1.14.13.-
   2-Octaprenyl-6-methoxyphenol + 2 ATP + 3 H2O + NAD+ → 2-Octaprenyl-6-methoxy-1,4-benzoquinol + 2 ADP + 3 H+ + NADH + 2 phosphate  (cytosol)

7. 2-Octaprenyl-6-methoxy-benzoquinol methylase, EC 2.1.1.201
   2-Octaprenyl-6-methoxy-1,4-benzoquinol + S-Adenosyl-L-methionine → 2-Octaprenyl-3-methyl-6-methoxy- 1,4-benzoquinol + S-Adenosyl-L-homocysteine + H+  (cytosol)
   MetaNetX MNXR69584

8. 2-Octaprenyl-3-methyl-6-methoxy-1,4-benzoquinol hydroxylase (anaerobic), EC 1.14.13.-
   2-Octaprenyl-3-methyl-6-methoxy- 1,4-benzoquinol + 2 ATP + 3 H2O + NAD+ → 2-Octaprenyl-3-methyl-5-hydroxy-6-methoxy-1,4-benzoquinol + 2 ADP + 3 H+ + NADH + 2 phosphate  (cytosol)
   MetaNetX MNXR69587

9. 3-Dimethylubiquinonol 3-methyltransferase, EC 2.1.1.64
   2-Octaprenyl-3-methyl-5-hydroxy-6-methoxy-1,4-benzoquinol + S-Adenosyl-L-methionine → S-Adenosyl-L-homocysteine + H+ + Ubiquinol-8  (cytosol)
   MetaNetX MNXR1632

10. S-adenosylmethione:2-demthylmenaquinone methyltransferase (menaquinone 7), reversed, EC 2.1.1.163
   S-Adenosyl-L-homocysteine + H+ + Menaquinone 7 → 2-Demethylmenaquinone 7 + S-Adenosyl-L-methionine  (cytosol)
   MetaNetX MNXR81103

11. 1,4-dihydroxy-2-naphthoate polyprenyltransferase, EC 2.5.1.74
   2-Demethylmenaquinone 7 + CO2 + NADH + Diphosphate → 1,4-Dihydroxy-2-naphthoate + all-trans-Heptaprenyl diphosphate + NAD+  (cytosol)
   MetaNetX MNXR79883

12. 1,4-dihydroxy-2-naphthoate octaprenyltransferase, EC 2.5.1.74
   1,4-Dihydroxy-2-naphthoate + H+ + all-trans-Octaprenyl diphosphate → 2-Demethylmenaquinol 8 + CO2 + Diphosphate  (cytosol)
   MetaNetX MNXR55224

13. S-adenosylmethione:2-demthylmenaquinole methyltransferase (menaquinone 8), EC 2.1.1.163
   2-Demethylmenaquinol 8 + S-Adenosyl-L-methionine → S-Adenosyl-L-homocysteine + H+ + Menaquinol 8  (cytosol)
   MetaNetX MNXR710